# Escherichia coli ED1a

Carbohydrate-active enzymes of this genome, by CAZy family (locus or protein name [GenBank protein]).
Taxonomy ID: 585397
Lineage: cellular organisms; Bacteria; Pseudomonadati; Pseudomonadota; Gammaproteobacteria; Enterobacterales; Enterobacteriaceae; Escherichia; Escherichia coli
Glycoside Hydrolases (GH) in 50 proteins; GlycosylTransferases (GT) in 39 proteins; Carbohydrate Esterases (CE) in 4 proteins; Carbohydrate-Binding Modules (CBM) in 5 proteins

GH1
  ECED1_1661 [CAR07858.2]
  ECED1_3360 [CAR09517.2]
  ECED1_4411 [CAR10395.1]
GH2
  ECED1_0372 (LacZ) [CAR06583.1]
  ECED1_1816 (UidA) [CAR08009.2]
  ECED1_3744 (EbgA) [CAR09893.2]
GH3
  ECED1_1250 (NagZ) [CAR07451.1]
  ECED1_2576 (BglX) [CAR08757.2]
GH4
  ECED1_1936 (ChbF) [CAR08129.2]
  ECED1_4853 (MelA) [CAR10812.1]
GH8
  ECED1_4209 (BcsZ) [CAR10197.1]
GH13
  ECED1_4259 (MalS) [CAR10390.2]
  ECED1_5094 (TreC) [CAR11049.1]
  ECED1_2192 (AmyA) [CAR08258.1]
  ECED1_1517 (YcjM) [CAR07715.2]
GH18+CBM5+CBM5+CBM5+CBM5+CBM5
  ECED1_3998 (ChiA) (fragment) [CAR10137.2]
GH23
  ECED1_2986 [CAR09013.1]
  ECED1_3426 [CAR09435.1]
  ECED1_5265 [CAV18222.1]
  ECED1_1335 (EmtA) [CAR07535.1]
GH23+CBM50+CBM50
  ECED1_0216 [CAR06432.1]
GH24
  ECED1_1028 (YdfQ) [CAR07230.1]
  ECED1_0888 (LyS) [CAR07090.1]
  ECED1_1124 [CAR07325.1]
  ECED1_1430 [CAR07629.1]
  ECED1_1720 [CAR07915.2]
  ECED1_2107 [CAR08299.2]
  ECED1_2527 [CAR08561.1]
  ECED1_3082 [CAR09248.2]
GH25
  ECED1_2458 [CAR08518.1]
GH30
  ECED1_0305 [CAR06518.1]
GH31
  ECED1_4349 [CAR10475.2]
  ECED1_4577 [CAR10687.2]
GH37
  ECED1_4197 (TreF) [CAR10329.2]
GH63
  ECED1_3748 [CAR09897.2]
GH65
  ECED1_1524 [CAR07722.2]
GH73
  ECED1_1225 [CAR07426.1]
  ECED1_4257 (BaX) [CAR10388.2]
GH77
  ECED1_4077 (MalQ) [CAR10067.1]
GH102
  ECED1_3267 (MltA) [CAR09282.1]
GH103
  ECED1_3150 [CAR09315.2]
GH186
  ECED1_1194 (MdoG) [CAR07395.1]
  ECED1_1580 (MdoD) [CAR07778.2]
GHnc
  pECED1a_0132 (PilT) [CAQ87348.1]
  ECED1_2261 [CAR08448.2]
  ECED1_3510 [CAR09662.2]
  ECED1_3578 [CAR09584.1]
GT2
  ECED1_2379 (WbdN) [CAR08564.2]
  ECED1_0390 [CAR06600.1]
  ECED1_1195 (MdoH) [CAR07396.1]
  ECED1_2401 [CAR08462.1]
  ECED1_4211 (BcsA) [CAR10342.2]
  ECED1_4301 [CAV17989.1]
  ECED1_2405 (WcaA) [CAR08589.2]
  ECED1_2720 (YfbF) [CAR08901.2]
GT4
  ECED1_2390 (WcaL) [CAR08451.1]
  ECED1_2380 [CAR08565.2]
  ECED1_2396 [CAR08581.2]
  ECED1_2403 [CAR08464.1]
  ECED1_4309 [CAR10438.2]
  ECED1_5143 [CAV18095.1]
  ECED1_4314 (WaaG) [CAR10302.1]
GT5
  ECED1_4104 (GlgA) [CAR10094.1]
GT8
  ECED1_4310 [CAR10439.2]
  ECED1_4312 [CAR10441.2]
GT9
  ECED1_4307 [CAR10295.1]
  ECED1_4315 [CAR10444.2]
  ECED1_4306 (WaaF) [CAR10435.2]
GT19
  ECED1_0188 (LpxB) [CAR06407.1]
GT20
  ECED1_2162 (OtsA) [CAR08228.1]
GT26
  ECED1_4480 [CAR10459.1]
GT28
  ECED1_0091 (MurG) [CAR06314.1]
GT30
  ECED1_4316 (KdtA) [CAR10445.2]
GT35
  ECED1_4078 (MalP) [CAR10215.2]
  ECED1_4103 (GlgP) [CAR10093.1]
GT51
  ECED1_2950 (PbpC) [CAR09119.2]
  ECED1_3866 (MtgA) [CAV17957.1]
  ECED1_0154 (MrcB) [CAR06376.1]
  ECED1_4055 (MrcA) [CAR10046.1]
GT56
  ECED1_4478 [CAR10597.2]
GT83
  ECED1_2724 [CAR08905.2]
GT107+GT107
  ECED1_3597 (KpsC) [CAR09603.1]
GT119
  ECED1_0090 (FtsW) [CAR06313.1]
  ECED1_0631 (MrdB) [CAR06838.1]
GT120
  retaining undecaprenyl-diphospho-oligosaccharyl transferase (ECA polymerase; WzyE) [CAR10598.2]
GT121
  undecaprenyl-diphospho-oligosaccharyl transferase (O-antigen ligase; WaaL) ECED1_4308 (RfaL) [CAR10296.1]
CE8
  ECED1_0736 [CAR06941.1]
CE9
  ECED1_0658 (NagA) [CAR06864.1]
  ECED1_3799 (AgaA) [CAR09802.1]
CE11
  ECED1_0097 (LpxC) [CAR06320.1]
CBM34+GH13
  ECED1_0426 (MalZ) [CAR06636.1]
CBM48+GH13
  ECED1_4106 (GlgX) [CAR10243.2]
  ECED1_4107 (GlgB) [CAR10244.2]